S-adenosyl-L-methionine biosynthesis in Planktothrix serta PCC 8927

Class: Amino-acid biosynthesis. Proteins placed by automatic annotation (unreviewed entries).

Sub-pathway: S-adenosyl-L-methionine from L-methionine
Step 1 of 1: methionine adenosyltransferase (EC 2.5.1.6). Genes: metK (PL8927_820040, A0A7Z9C377)
  L-methionine + ATP + H2O = S-adenosyl-L-methionine + phosphate + diphosphate [RHEA:21080]
